Organism: Populus trichocarpa
Source: MapMan bin assignment (PLAZA 5.0)

Genes assigned to this bin (1):
- LOC18095295 (uncharacterized LOC18095295)

MapMan bin: Multi-process regulation > Programmed Cell Death (PCD) system > PCD regulatory factor (PDCD5)
Identifier: 27.2.8
Parent bin: Multi-process regulation > Programmed Cell Death (PCD) system
